MapMan bin: Chromatin organisation > DNA methylation > RNA-independent DNA methylation > BRAT1-BRP1 anti-silencing regulator complex
Species: Actinidia chinensis
Database: MapMan bin assignment (PLAZA 5.0)
Identifier: 12.5.2.6
Parent bin: Chromatin organisation > DNA methylation > RNA-independent DNA methylation
Child terms with annotated genes: Chromatin organisation > DNA methylation > RNA-independent DNA methylation > BRAT1-BRP1 anti-silencing regulator complex > component BRAT1 (2); Chromatin organisation > DNA methylation > RNA-independent DNA methylation > BRAT1-BRP1 anti-silencing regulator complex > component BRP1 (1)

Chromatin organisation > DNA methylation > RNA-independent DNA methylation > BRAT1-BRP1 anti-silencing regulator complex > component BRAT1 (2):
- Actinidia35972
- Actinidia34607

Chromatin organisation > DNA methylation > RNA-independent DNA methylation > BRAT1-BRP1 anti-silencing regulator complex > component BRP1 (1):
- Actinidia35238
